AMP biosynthesis via salvage pathway in Mycolicibacterium aromaticivorans JS19b1 = JCM 16368

Class: Purine metabolism. Proteins placed by automatic annotation (unreviewed entries).

Sub-pathway: AMP from ADP
Step 1 of 1: adenylate kinase (EC 2.7.4.3). Genes: adk (Y900_018300, A0A064CKI9)
  AMP + ATP = 2 ADP [RHEA:12973]

Sub-pathway: AMP from adenine
Step 1 of 1: adenine phosphoribosyltransferase (EC 2.4.2.7). Genes: apt (Y900_001680, A0A064CFZ0)
  AMP + diphosphate = 5-phospho-alpha-D-ribose 1-diphosphate + adenine [RHEA:16609]
